Organism: Cytobacillus horneckiae. Proteins placed by automatic annotation (unreviewed entries).

Sub-pathway: L-glutamate 5-semialdehyde from L-glutamate
Step 1 of 2: glutamate 5-kinase (EC 2.7.2.11). Genes: proB (CWS20_08995, A0A2N0ZIQ1)
  L-glutamate + ATP = L-glutamyl 5-phosphate + ADP [RHEA:14877]
Step 2 of 2: glutamate-5-semialdehyde dehydrogenase (EC 1.2.1.41). Genes: proA (CWS20_08990, A0A2N0ZIS9)
  L-glutamate 5-semialdehyde + phosphate + NADP(+) = L-glutamyl 5-phosphate + NADPH + H(+) [RHEA:19541]

Sub-pathway: L-glutamate 5-semialdehyde from L-ornithine
Step 1 of 1: ornithine aminotransferase (EC 2.6.1.13). Genes: rocD (CWS20_16515, A0A2N0ZEP3)
  a 2-oxocarboxylate + L-ornithine = L-glutamate 5-semialdehyde + an L-alpha-amino acid [RHEA:13877]

Sub-pathway: L-proline from L-glutamate 5-semialdehyde
Step 1 of 1: pyrroline-5-carboxylate reductase (EC 1.5.1.2). Genes: proC (CWS20_27340, A0A2N0Z8I0)
  L-proline + NAD(+) = (S)-1-pyrroline-5-carboxylate + NADH + 2 H(+) [RHEA:14105]
  L-proline + NADP(+) = (S)-1-pyrroline-5-carboxylate + NADPH + 2 H(+) [RHEA:14109]
Step 1 of 1: pyrroline-5-carboxylate reductase (EC 1.5.1.2). Genes: proC (CWS20_19980, A0A2N0ZCI4), proC (CWS20_10770, A0A2N0ZHL0), proC (CWS20_09655, A0A2N0ZIC8)
  L-proline + NADP(+) = (S)-1-pyrroline-5-carboxylate + NADPH + 2 H(+) [RHEA:14109]
  L-proline + NAD(+) = (S)-1-pyrroline-5-carboxylate + NADH + 2 H(+) [RHEA:14105]

Pathway: L-proline biosynthesis (amino-acid biosynthesis) in Cytobacillus horneckiae.
